D-alanine biosynthesis in Asanoa hainanensis

Class: Amino-acid biosynthesis. Proteins placed by automatic annotation (unreviewed entries).

Sub-pathway: D-alanine from L-alanine
Step 1 of 1: alanine racemase (EC 5.1.1.1). Genes: SAMN05421812_102136 (A0A239I017), SAMN05421812_103240 (A0A239K0C2)
  L-alanine = D-alanine [RHEA:20249]
